A KEGG organism pathway
Organism: Streptomyces liliifuscus (Prokaryotes > Bacteria > Actinomycetota > Streptomyces)
Genes are placed on KEGG's reference pathway by orthology. The organism may not use every step.

[Reactions]
Urea => CO2. Urea + H2O <=> CO2 + 2 Ammonia (R00131, EC 3.5.1.5). Catalysed by urease subunit alpha: JEQ17_39755, JEQ17_14855; urease subunit beta: JEQ17_39750; urease subunit gamma: JEQ17_39745; urease subunit gamma/beta: ureA (JEQ17_14860).
Urea => Urea-1-carboxylate. ATP + Urea + HCO3- <=> ADP + Orthophosphate + Urea-1-carboxylate (R00774, EC 6.3.4.6). Catalysed by urea/guanidine carboxylase: uca (JEQ17_37360).
Urea-1-carboxylate => CO2. Urea-1-carboxylate + H2O <=> 2 CO2 + 2 Ammonia (R00005, EC 3.5.1.54). Catalysed by allophanate hydrolase: atzF (JEQ17_37355).
Urea => HCO3-. Urea + 2 H2O <=> HCO3- + 2 Ammonia (R13420, EC 3.5.1.5). Catalysed by urease subunit alpha: JEQ17_39755, JEQ17_14855; urease subunit beta: JEQ17_39750; urease subunit gamma: JEQ17_39745; urease subunit gamma/beta: ureA.
ATP + Guanidine + HCO3- <=> ADP + Orthophosphate + Carboxyguanidine (R13626, EC 6.3.4.26). Catalysed by urea/guanidine carboxylase: uca.

Name of this pathway: Atrazine degradation - Streptomyces liliifuscus
KEGG pathway slf00791
Class: Metabolism > Xenobiotics biodegradation and metabolism
